Organism: Alkalibacterium pelagium. Proteins placed by automatic annotation (unreviewed entries).

Sub-pathway: acetyl-CoA from acetate
Step 1 of 2: acetate kinase (EC 2.7.2.1). Genes: ackA (SAMN04488099_102242, A0A1H7GQB5)
  acetate + ATP = acetyl phosphate + ADP [RHEA:11352]

Pathway: acetyl-CoA biosynthesis (metabolic intermediate biosynthesis) in Alkalibacterium pelagium.
